# Edwardsiella sp. EA181011

Carbohydrate-active enzymes of this genome, by CAZy family (locus or protein name [GenBank protein]).
Taxonomy ID: 1578828
Lineage: cellular organisms; Bacteria; Pseudomonadati; Pseudomonadota; Gammaproteobacteria; Enterobacterales; Hafniaceae; Edwardsiella; unclassified Edwardsiella (in: enterobacteria)
Glycoside Hydrolases (GH) in 25 proteins; GlycosylTransferases (GT) in 42 proteins; Polysaccharide Lyases (PL) in 2 proteins; Carbohydrate Esterases (CE) in 3 proteins; Carbohydrate-Binding Modules (CBM) in 6 proteins

GH1
  QY76_05485 [AKM46862.1]
GH2
  QY76_05255 [AKM46824.1]
GH3
  QY76_02660 [AKM46382.1]
  QY76_05995 [AKM46953.1]
  QY76_08505 [AKM47358.1]
GH4
  QY76_05300 [AKM46832.1]
GH8
  QY76_03590 [AKM46536.1]
GH20
  QY76_07460 [AKM48915.1]
GH23
  QY76_15745 [AKM49024.1]
  QY76_01570 (MltC) [AKM46194.1]
  QY76_07210 [AKM47149.1]
  QY76_12075 [AKM48961.1]
  QY76_16465 [AKM48679.1]
  QY76_00195 [AKM45955.1]
GH23+CBM50+CBM50
  QY76_06210 (MltD) [AKM46981.1]
GH24
  QY76_13575 [AKM48209.1]
GH73
  QY76_14090 (FlgJ) [AKM48282.1]
GH102
  QY76_16730 (MltA) [AKM48729.1]
GH105
  QY76_07900 [AKM48920.1]
GH154
  QY76_07915 [AKM47260.1]
GH186
  QY76_14450 (MdoG) [AKM48337.1]
GHnc
  QY76_09765 [AKM47589.1]
GT2
  QY76_16030 [AKM48606.1]
  QY76_02495 [AKM46352.1]
  QY76_03580 (BcsA) [AKM46534.1]
  QY76_10570 [AKM47725.1]
  QY76_14445 [AKM48336.1]
  QY76_10485 [AKM47711.1]
  QY76_13730 [AKM48234.1]
  QY76_10535 [AKM47719.1]
GT4
  QY76_02465 [AKM46346.1]
  QY76_02480 [AKM46349.1]
  QY76_14275 (fragment) [AKM48999.1]
  QY76_10475 [AKM47709.1]
  QY76_02455 [AKM46344.1]
  QY76_02460 [AKM46345.1]
  QY76_10480 [AKM47710.1]
  QY76_02485 [AKM46350.1]
  QY76_13070 [AKM48130.1]
  QY76_14270 [AKM48308.1]
GT5
  QY76_03930 (GlgA) [AKM46598.1]
GT9
  QY76_02450 [AKM46343.1]
  QY76_02475 [AKM46348.1]
  QY76_02445 [AKM46342.1]
GT19
  QY76_16575 (LpxB) [AKM48699.1]
GT25
  QY76_08990 [AKM47450.1]
  QY76_08995 [AKM47451.1]
GT26
  QY76_02295 [AKM46315.1]
GT28
  QY76_17100 (MurG) [AKM48793.1]
GT30
  QY76_02490 [AKM46351.1]
GT35
  QY76_03925 [AKM48872.1]
  QY76_03960 [AKM46603.1]
  QY76_07095 [AKM48913.1]
GT51
  QY76_04140 (MrcA) [AKM46637.1]
  QY76_16830 (MrcB) [AKM48742.1]
  QY76_00245 (MtgA) [AKM45965.1]
GT52
  QY76_14245 [AKM48303.1]
GT56
  QY76_02305 [AKM46317.1]
GT73
  QY76_08515 [AKM47360.1]
GT83
  QY76_13715 (ArnT) [AKM48231.1]
GT119
  QY76_17105 [AKM49039.1]
  QY76_07260 [AKM47159.1]
GT120
  QY76_02300 [AKM46316.1]
GT121
  QY76_09060 [AKM47461.1]
PL8
  QY76_05730 [AKM46907.1]
  QY76_05735 [AKM46908.1]
CE9
  QY76_07430 (NagA) [AKM47184.1]
  QY76_07895 [AKM47257.1]
CE11
  QY76_17070 (LpxC) [AKM48787.1]
CBM34+GH13
  QY76_15415 [AKM48499.1]
CBM48+GH13
  QY76_03945 [AKM46601.1]
  QY76_03940 [AKM46600.1]
CBM50
  QY76_05940 [AKM46944.1]
CBM50+CBM50
  QY76_01155 [AKM46124.1]